# Starch and sucrose metabolism - Acetivibrio saccincola
KEGG pathway hsc00500
Organism: Acetivibrio saccincola (Prokaryotes > Bacteria > Clostridia > Acetivibrio)
Genes are placed on KEGG's reference pathway by orthology. The organism may not use every step.
Class: Metabolism > Carbohydrate metabolism

## Glycogen biosynthesis, glucose-1P => glycogen/starch (module M00854, complete in this genome)
1) D-Glucose 1-phosphate => UDP-glucose. UTP + D-Glucose 1-phosphate <=> Diphosphate + UDP-glucose (R00289, EC 2.7.7.9). Catalysed by UTP--glucose-1-phosphate uridylyltransferase: gtaB (HVS_01240).
2) UDP-glucose => Amylose. Reaction R00292. No gene is listed for this step.
3) From the substrate of step 1: D-Glucose 1-phosphate => ADP-glucose. ATP + D-Glucose 1-phosphate <=> Diphosphate + ADP-glucose (R00948, EC 2.7.7.27). Catalysed by glucose-1-phosphate adenylyltransferase: glgC1 (HVS_05490), glgC2 (HVS_05495).
4) ADP-glucose => Amylose. ADP-glucose + Amylose <=> ADP + Amylose (R02421, EC 2.4.1.21). Catalysed by starch synthase: glgA1 (HVS_05180), glgA2 (HVS_11055).
5) Amylose <=> Starch (R02110, EC 2.4.1.18). Catalysed by 1,4-alpha-glucan branching enzyme: glgB (HVS_01205).

## Glycogen degradation, glycogen => glucose-6P (module M00855, partly present)
1) Starch => D-Glucose 1-phosphate. Starch + Orthophosphate <=> Amylose + D-Glucose 1-phosphate (R02111, EC 2.4.1.1). Catalysed by glycogen phosphorylase: malP (HVS_12515); 4-alpha-glucanotransferase: HVS_08630.
2) D-Glucose 1-phosphate <=> D-Glucose 6-phosphate (R08639, EC 5.4.2.2). Catalysed by phosphoglucomutase: pgcA (HVS_10890).

## Further reactions
- D-Glucose => D-Glucose 6-phosphate. ATP + D-Glucose <=> ADP + D-Glucose 6-phosphate (R00299, EC 2.7.1.2). Catalysed by glucokinase: glkA1 (HVS_06330), glkA2 (HVS_15220).
- D-Glucose 6-phosphate <=> D-Fructose 6-phosphate (R00771, EC 5.3.1.9). Catalysed by glucose-6-phosphate isomerase: pgi (HVS_11515).
- Cellobiose => D-Glucose. Cellobiose + H2O <=> 2 D-Glucose (R00306, EC 3.2.1.21). Catalysed by beta-glucosidase: bglX (HVS_12415), xyl3A (HVS_02400); beta-glucosidase: bglA (HVS_11535).
- Cellobiose => D-Glucose 1-phosphate + D-Glucose. Cellobiose + Orthophosphate <=> D-Glucose 1-phosphate + D-Glucose (R00952, EC 2.4.1.20). Catalysed by cellobiose phosphorylase: chbP3 (HVS_14685), chbP2 (HVS_09040).
- Cellulose => Cellodextrin. Cellulose + H2O <=> Cellulose + Cellodextrin (R11307, EC 3.2.1.4). Catalysed by endoglucanase: celI7 (HVS_09530), celI1 (HVS_02580), celI3 (HVS_04965), HVS_07025, celZ (HVS_07055), celI4 (HVS_07205), celCCG (HVS_04225), celK1 (HVS_07950), celI6 (HVS_09400), celE5 (HVS_09600), celK3 (HVS_11170), cel5A (HVS_12420), celI10 (HVS_14010), HVS_14300, HVS_03380, celI2 (HVS_04230), celI5 (HVS_08270), celI9 (HVS_12635), manA1 (HVS_00310).
- Cellodextrin => Cellobiose + D-Glucose. Cellodextrin + (n-2) H2O <=> (n-2) D-Glucose + Cellobiose (R02887, EC 3.2.1.21). Catalysed by beta-glucosidase: bglX, xyl3A; beta-glucosidase: bglA.
- Cellodextrin <=> Cellobiose (R11308, EC 3.2.1.4). Catalysed by endoglucanase: celI7, celI1, celI3, HVS_07025, celZ, celI4, celCCG, celK1, celI6, celE5, celK3, cel5A, celI10, HVS_14300, HVS_03380, celI2, celI5, celI9, manA1.
- Maltose => D-Glucose + Amylose. Amylose + n D-Glucose <=> n Maltose (R05196, EC 2.4.1.25). Catalysed by 4-alpha-glucanotransferase: HVS_08630.
- beta-D-Glucoside => D-Glucose. beta-D-Glucoside + H2O <=> D-Glucose + ROH (R03527, EC 3.2.1.21). Catalysed by beta-glucosidase: bglX, xyl3A; beta-glucosidase: bglA.

## Modules complete in this genome
- Glycogen biosynthesis, glucose-1P => glycogen/starch (M00854)
